myo-inositol biosynthesis

Organism: Musa balbisiana
Source: MbalbisianaCyc enzyme list, placed on PMN pathways by enzyme name (computationally predicted pathway/genome database)

Identifier: PWY-2301
Pathway class: Cyclitol Biosynthesis
Evidence in the reference record: computational

Summary (from the reference record of this pathway):
Inositol is the generic name for 1,2,3,4,5,6-cyclohexanehexol. Epimerization of the six hydroxyl groups results in nine stereoisomers. myo-Inositol is the physiologically most common tereoisomer and is abundantly (but not universally) distributed throughout much of the biological system. myo-Inositol is an essential polyol in eukaryotes, where its phospholipid derivative phosphatidylinositol (PI) is an important constituent of phospholipid membranes. PI is also cleaved by phospholipase C to generate inositol phosphate (IP) and diacyglycerol, both of which are central cell signalling molecules. In prokaryotes inositol is not as widely spread as in eukaryotes. While it is commonly found in archaebacteria, where its derivatives serve an important role in osmotic protection at high temperatures [PMID 12220406], it is absent (or present in very low amounts) from most eubacteria, with the exception of the Actinomycetales group, which includes the streptomycetes, corynebacteria and mycobacteria. In these organisms a phosphorylated inositol is an intermediate in the synthesis of a major thiol called mycothiol [PMID 11544359]. Mycothiol is important in maintaining the redox balance in the cell, in protection from oxidative stress, and in cysteine storage. In addition, the corynebacteria and mycobacteria produce several cell wall lipoglycans from PI. In these compounds the lipid moieties which are attached to the PI act as anchors in the cell envelope. PI-containing molecules have been shown to be essential for growth of the fast-growing species Mycobacterium smegmatis, as mutants lacking PI synthase are not viable [PMID 10889206]. In most other eubacteria inositol compounds (small soluble molecules or lipids) are undetected or represent very minor components. Earlier work found that various strains of Escherichia coli, Salmonella enterica enterica serovar Typhimurium and Pseudomonas sp. did not contain any PI [PMID 4552305, 844323]. Later work discovered readily measurable amounts of PI and PI synthase in Pseudomonas syringae, Pantoea agglomerans, and Ice+ strains of Escherichia coli (these are strains that promote ice-nucleation) [PMID 1848220]. However, phosphatidylinositol in these Escherichia coli strains represents less than 0.01% of total phospholipid in the cells [PMID 1848220]. In all myo-inositol-producing organisms studied to date myo-inositol is produced via dephosphorylation of L-myo-inositol 1-phosphate, which is generated from glucose 6-phosphate in a rate-limiting step by L-myo-inositol 1-phosphate synthase (MIPS).

Reactions in order:
1. D-glucopyranose 6-phosphate => 1D-myo-inositol 3-monophosphate (EC 5.5.1.4; MYO-INOSITOL-1-PHOSPHATE-SYNTHASE-RXN)
   enzyme: inositol-3-phosphate synthase, encoded by ITC1587_BCHRUN_RANDOM_G36900, ITC1587_BCHRUN_RANDOM_G37411, ITC1587_BCHR1_G01899
2. 1D-myo-inositol 3-monophosphate + H2O => myo-inositol + phosphate (EC 3.1.3.25; MYO-INOSITOL-1OR-4-MONOPHOSPHATASE-RXN)
   no enzyme is linked to this step in the database

Genes (3): ITC1587_BCHRUN_RANDOM_G36900, ITC1587_BCHRUN_RANDOM_G37411, ITC1587_BCHR1_G01899
